L-tyrosine biosynthesis in Photobacterium halotolerans

Class: Amino-acid biosynthesis. Proteins placed by automatic annotation (unreviewed entries).

Sub-pathway: (4-hydroxyphenyl)pyruvate from prephenate (NAD(+) route)
Step 1 of 1: prephenate dehydrogenase (EC 1.3.1.12); chorismate mutase (EC 5.4.99.5). Genes: tyrA (KY46_20620, A0A0F5V745)
  prephenate + NAD(+) = 3-(4-hydroxyphenyl)pyruvate + CO2 + NADH [RHEA:13869]
  chorismate = prephenate [RHEA:13897]
